Guanine degradation in Pararhodobacter marinus

Class: Purine metabolism. Proteins placed by automatic annotation (unreviewed entries).

Sub-pathway: xanthine from guanine
Step 1 of 1: guanine deaminase (EC 3.5.4.3). Genes: guaD (C4N9_10880, A0A2U2C9M4)
  guanine + H2O + H(+) = xanthine + NH4(+) [RHEA:14665]
